A KEGG organism pathway
Organism: Drosophila virilis (Eukaryotes > Animals > Insects > Diptera)
Genes are placed on KEGG's reference pathway by orthology. The organism may not use every step.

Reaction sequence 1
Step 1: Propanoyl-CoA <=> Propenoyl-CoA. Electron-transferring flavoprotein + Propanoyl-CoA <=> Reduced electron-transferring flavoprotein + Propenoyl-CoA (R04432, EC 1.3.8.1). Catalysed by butyryl-CoA dehydrogenase: 6632349, Arc42 (6632502). Alternatively: Propanoyl-CoA + Oxygen <=> Propenoyl-CoA + Hydrogen peroxide (R12356, EC 1.3.3.6). Catalysed by acyl-CoA oxidase: 6624763, 6624764, 6624765, Acox57D-d (6624773), ACOX1 (6626616), Acox3 (6628011), 6633995.
Step 2: Propenoyl-CoA <=> 3-Hydroxypropionyl-CoA. 3-Hydroxypropionyl-CoA <=> Propenoyl-CoA + H2O (R03045, EC 4.2.1.17). Catalysed by enoyl-CoA hydratase: Echs1 (6625142); enoyl-CoA hydratase / long-chain 3-hydroxyacyl-CoA dehydrogenase: Mtpalpha (6634031).
Step 3: 3-Hydroxypropionyl-CoA <=> 3-Hydroxypropanoate. 3-Hydroxypropanoate + CoA <=> 3-Hydroxypropionyl-CoA + H2O (R03158, EC 3.1.2.4). Catalysed by 3-hydroxyisobutyryl-CoA hydrolase: Hibch (6633080).
Step 4: 3-Hydroxypropanoate <=> 3-Oxopropanoate. 3-Hydroxypropanoate + NAD+ <=> 3-Oxopropanoate + NADH + H+ (R01608, EC 1.1.1.59). Catalysed by 3-hydroxyisobutyrate/3-hydroxypropionate dehydrogenase: 6627203.
Step 5: 3-Oxopropanoate => Acetyl-CoA. 3-Oxopropanoate + CoA + NAD+ <=> Acetyl-CoA + CO2 + NADH + H+ (R00705, EC 1.2.1.18, 1.2.1.27). Catalysed by malonate-semialdehyde dehydrogenase (acetylating) / methylmalonate-semialdehyde dehydrogenase: 6634397. Alternatively: 3-Oxopropanoate + CoA + NADP+ <=> Acetyl-CoA + CO2 + NADPH + H+ (R00706, EC 1.2.1.18). Catalysed by malonate-semialdehyde dehydrogenase (acetylating) / methylmalonate-semialdehyde dehydrogenase: 6634397.

Reaction sequence 2
Step 1: Uracil <=> 5,6-Dihydrouracil. 5,6-Dihydrouracil + NADP+ <=> Uracil + NADPH + H+ (R00978, EC 1.3.1.2). Catalysed by dihydropyrimidine dehydrogenase (NADP+): su(r) (6632051).
Step 2: 5,6-Dihydrouracil <=> 3-Ureidopropionate. 5,6-Dihydrouracil + H2O <=> 3-Ureidopropionate (R02269, EC 3.5.2.2). Catalysed by dihydropyrimidinase: 6624974, 6625237, CRMP (6633055).
Step 3: 3-Ureidopropionate <=> beta-Alanine. 3-Ureidopropionate + H2O <=> beta-Alanine + CO2 + Ammonia (R00905, EC 3.5.1.6). Catalysed by beta-ureidopropionase: 116650873, 6636439.
Step 4: New starting compound: Thymine => (R)-5,6-Dihydrothymine. (R)-5,6-Dihydrothymine + NADP+ <=> Thymine + NADPH + H+ (R01415, EC 1.3.1.2). Catalysed by dihydropyrimidine dehydrogenase (NADP+): su(r).
Step 5: (R)-5,6-Dihydrothymine => (R)-3-Ureidoisobutyrate. (R)-5,6-Dihydrothymine + H2O <=> (R)-3-Ureidoisobutyrate (R03055, EC 3.5.2.2). Catalysed by dihydropyrimidinase: 6624974, 6625237, CRMP.
Step 6: (R)-3-Ureidoisobutyrate => (R)-3-Amino-2-methylpropanoate. (R)-3-Ureidoisobutyrate + H2O <=> (R)-3-Amino-2-methylpropanoate + CO2 + Ammonia (R04666, EC 3.5.1.6). Catalysed by beta-ureidopropionase: 116650873, 6636439.

Further reactions
  beta-Alanine <=> 3-Oxopropanoate. beta-Alanine + 2-Oxoglutarate <=> 3-Oxopropanoate + L-Glutamate (R00908, EC 2.6.1.19). Catalysed by 4-aminobutyrate aminotransferase / (S)-3-amino-2-methylpropionate transaminase: Gabat (6622791).
  Carnosine => beta-Alanine + L-Histidine. Carnosine + H2O <=> beta-Alanine + L-Histidine (R01166, EC 3.4.13.18). Catalysed by cytosolic nonspecific dipeptidase: 6635996, Cndp2 (6636375).
  L-Aspartate => beta-Alanine. L-Aspartate <=> beta-Alanine + CO2 (R00489, EC 4.1.1.11, 4.1.1.15). Catalysed by glutamate decarboxylase: Gad1 (6623110); sulfinoalanine decarboxylase / aspartate 1-decarboxylase: 6622369, b (6634338).
  Spermine => Spermidine + 3-Aminopropanal. Spermine + Oxygen + H2O <=> Spermidine + 3-Aminopropanal + Hydrogen peroxide (R09076, EC 1.5.3.16). Catalysed by spermine oxidase: 6623591, 6633152.
  3-Aminopropanal => beta-Alanine. 3-Aminopropanal + NAD+ + H2O <=> beta-Alanine + NADH + H+ (R00904, EC 1.2.1.3). Catalysed by aldehyde dehydrogenase (NAD+): 6630574, Aldh (6634108); aldehyde dehydrogenase family 7 member A1: Aldh7A1 (6622382).
  4-Aminobutyraldehyde => 4-Aminobutanoate. 4-Aminobutyraldehyde + NAD+ + H2O <=> 4-Aminobutanoate + NADH + H+ (R02549, EC 1.2.1.3). Catalysed by aldehyde dehydrogenase (NAD+): 6630574, Aldh; aldehyde dehydrogenase family 7 member A1: Aldh7A1.

This pathway is beta-Alanine metabolism - Drosophila virilis.
KEGG pathway dvi00410
Class: Metabolism > Metabolism of other amino acids

Modules complete in this genome
  Pyrimidine degradation, uracil => beta-alanine, thymine => 3-aminoisobutanoate (M00046)
  Malonate semialdehyde pathway, propanoyl-CoA => acetyl-CoA (M00013)
